Citrate cycle (TCA cycle) - Candidatus Nanohalovita haloferacivicina
KEGG pathway nhf00020
Organism: Candidatus Nanohalovita haloferacivicina (Prokaryotes > Archaea > Nanohalarchaeota > Nanohalovita)
Projected from a reference pathway through KEGG orthologs, so not all of it need apply to this organism.
Only part of this genome's gene assignments is listed here.
Class: Metabolism > Carbohydrate metabolism

[Reactions]
Succinyl-CoA <=> Succinate. ATP + Succinate + CoA <=> ADP + Orthophosphate + Succinyl-CoA (R00405, EC 6.2.1.5). Catalysed by succinyl-CoA synthetase alpha subunit: sucD (HBNXNv_1006).
Pyruvate + Thiamin diphosphate => 2-(alpha-Hydroxyethyl)thiamine diphosphate. Pyruvate + Thiamin diphosphate <=> 2-(alpha-Hydroxyethyl)thiamine diphosphate + CO2 (R00014, EC 1.2.4.1). Catalysed by pyruvate dehydrogenase E1 component subunit alpha: pdhA (HBNXNv_0051).
2-(alpha-Hydroxyethyl)thiamine diphosphate + Enzyme N6-(lipoyl)lysine <=> [Dihydrolipoyllysine-residue acetyltransferase] S-acetyldihydrolipoyllysine + Thiamin diphosphate (R03270, EC 1.2.4.1). Catalysed by pyruvate dehydrogenase E1 component subunit alpha: pdhA.
